Pathway: Alanine, aspartate and glutamate metabolism - Crateriforma spongiae
KEGG pathway cspn00250
Organism: Crateriforma spongiae (Prokaryotes > Bacteria > Planctomycetota > Crateriforma)
Derived from the reference map by orthology, which does not show that the pathway is active here.
Only part of this genome's gene assignments is listed here.
Class: Metabolism > Amino acid metabolism

[Reactions]
- L-Glutamate <=> Ammonia + 2-Oxoglutarate. L-Glutamate + NAD+ + H2O <=> 2-Oxoglutarate + Ammonia + NADH + H+ (R00243, EC 1.4.1.3). Catalysed by glutamate dehydrogenase (NAD(P)+): ACLV6H_09165.
- L-Glutamate <=> Ammonia + 2-Oxoglutarate. L-Glutamate + NADP+ + H2O <=> 2-Oxoglutarate + Ammonia + NADPH + H+ (R00248, EC 1.4.1.13, 1.4.1.3). Catalysed by glutamate dehydrogenase (NAD(P)+): ACLV6H_09165; glutamate synthase (NADPH) small chain: gltA (ACLV6H_11875).
- L-Glutamine + 2-Oxoglutarate => L-Glutamate. 2 L-Glutamate + NADP+ <=> L-Glutamine + 2-Oxoglutarate + NADPH + H+ (R00114, EC 1.4.1.13). Catalysed by glutamate synthase (NADPH) small chain: gltA.
- L-Glutamate => L-Glutamine. ATP + L-Glutamate + Ammonia <=> ADP + Orthophosphate + L-Glutamine (R00253, EC 6.3.1.2). Catalysed by glutamine synthetase: ACLV6H_08100.
- L-Glutamine => Ammonia + L-Glutamate. L-Glutamine + H2O <=> L-Glutamate + Ammonia (R00256, EC 6.3.5.5). Catalysed by carbamoyl-phosphate synthase large subunit: carB (ACLV6H_07780); carbamoyl-phosphate synthase small subunit: carA (ACLV6H_03890).
- L-Glutamine => Carbamoyl phosphate. 2 ATP + L-Glutamine + HCO3- + H2O <=> 2 ADP + Orthophosphate + L-Glutamate + Carbamoyl phosphate (R00575, EC 6.3.5.5). Catalysed by carbamoyl-phosphate synthase large subunit: carB; carbamoyl-phosphate synthase small subunit: carA.
- L-Glutamine => D-Glucosamine 6-phosphate. L-Glutamine + D-Fructose 6-phosphate <=> L-Glutamate + D-Glucosamine 6-phosphate (R00768, EC 2.6.1.16). Catalysed by glutamine---fructose-6-phosphate transaminase (isomerizing): glmS (ACLV6H_04755).
- L-Aspartate <=> L-Asparagine. ATP + L-Aspartate + L-Glutamine + H2O <=> AMP + Diphosphate + L-Asparagine + L-Glutamate (R00578, EC 6.3.5.4). Catalysed by asparagine synthase (glutamine-hydrolysing): asnB (ACLV6H_06245), asnB (ACLV6H_08110).
- N6-(1,2-Dicarboxyethyl)-AMP => Fumarate. N6-(1,2-Dicarboxyethyl)-AMP <=> Fumarate + AMP (R01083, EC 4.3.2.2). Catalysed by adenylosuccinate lyase: purB (ACLV6H_12415).
- N-(L-Arginino)succinate => Fumarate. N-(L-Arginino)succinate <=> Fumarate + L-Arginine (R01086, EC 4.3.2.1). Catalysed by argininosuccinate lyase: argH (ACLV6H_09125).
